# Mismatch repair - Thalassospira lucentensis
KEGG pathway tlu03430
Organism: Thalassospira lucentensis (Prokaryotes > Bacteria > Alphaproteobacteria > Thalassospira)
Derived from the reference map by orthology, which does not show that the pathway is active here.
Class: Genetic Information Processing > Replication and repair

[Genes]
mutS (R1T41_07470): DNA mismatch repair protein MutS [K03555]
mutL (R1T41_04505): DNA mismatch repair endonuclease MutL [K03572]
R1T41_03485: UvrD-helicase domain-containing protein [K03657; EC 5.6.2.4]
xseA (R1T41_11665): exodeoxyribonuclease VII large subunit [K03601; EC 3.1.11.6]
R1T41_15160: exodeoxyribonuclease VII small subunit [K03602; EC 3.1.11.6]
recJ (R1T41_16530): single-stranded-DNA-specific exonuclease RecJ [K07462; EC 3.1.-.-]
R1T41_00105: single-stranded DNA-binding protein [K03111]
ssb (R1T41_18225): single-stranded DNA-binding protein [K03111]
dnaE (R1T41_19055): DNA polymerase III subunit alpha [K02337; EC 2.7.7.7]
dnaN (R1T41_08570): DNA polymerase III subunit beta [K02338; EC 2.7.7.7]
R1T41_09010: DNA polymerase III subunit gamma/tau [K02343; EC 2.7.7.7]
holA (R1T41_07560): DNA polymerase III subunit delta [K02340; EC 2.7.7.7]
R1T41_18350: DNA polymerase III subunit delta' [K02341; EC 2.7.7.7]
R1T41_03555: exonuclease domain-containing protein [K02342; EC 2.7.7.7]
dnaQ (R1T41_07665): DNA polymerase III subunit epsilon [K02342; EC 2.7.7.7]
R1T41_14930: DNA polymerase III subunit chi [K02339; EC 2.7.7.7]
ligA (R1T41_03425): NAD-dependent DNA ligase LigA [K01972; EC 6.5.1.2]
R1T41_12880: Dam family site-specific DNA-(adenine-N6)-methyltransferase [K06223; EC 2.1.1.72]
